NAD(+) biosynthesis in Neisseria flavescens NRL30031/H210

Class: Cofactor biosynthesis. Proteins placed by automatic annotation (unreviewed entries).

Sub-pathway: iminoaspartate from L-aspartate (oxidase route)
Step 1 of 1: L-aspartate oxidase (EC 1.4.3.16). Genes: nadB (NEIFLAOT_01081, C0EMB0)
  L-aspartate + O2 = iminosuccinate + H2O2 [RHEA:25876]

Sub-pathway: nicotinate D-ribonucleotide from nicotinate
Step 1 of 1: nicotinate phosphoribosyltransferase (EC 6.3.4.21). Genes: pncB (NEIFLAOT_01005, C0EM41)
  5-phospho-alpha-D-ribose 1-diphosphate + nicotinate + ATP + H2O = nicotinate beta-D-ribonucleotide + ADP + phosphate + diphosphate [RHEA:36163]

Sub-pathway: quinolinate from iminoaspartate
Step 1 of 1: quinolinate synthase (EC 2.5.1.72). Genes: nadA (NEIFLAOT_01080, C0EMA9)
  iminosuccinate + dihydroxyacetone phosphate = quinolinate + phosphate + 2 H2O + H(+) [RHEA:25888]

Sub-pathway: nicotinate D-ribonucleotide from quinolinate
Step 1 of 1: nicotinate-nucleotide diphosphorylase (carboxylating) (EC 2.4.2.19). Genes: nadC (NEIFLAOT_01076, C0EMA5)
  nicotinate beta-D-ribonucleotide + CO2 + diphosphate = quinolinate + 5-phospho-alpha-D-ribose 1-diphosphate + 2 H(+) [RHEA:12733]

Sub-pathway: deamido-NAD(+) from nicotinate D-ribonucleotide
Step 1 of 1: nicotinate-nucleotide adenylyltransferase (EC 2.7.7.18). Genes: nadD (NEIFLAOT_02571, C0ERG9)
  nicotinate beta-D-ribonucleotide + ATP + H(+) = deamido-NAD(+) + diphosphate [RHEA:22860]

Sub-pathway: NAD(+) from deamido-NAD(+) (ammonia route)
Step 1 of 1: NAD(+) synthase (EC 6.3.1.5). Genes: nadE (NEIFLAOT_02436, C0ER26)
  deamido-NAD(+) + NH4(+) + ATP = AMP + diphosphate + NAD(+) + H(+) [RHEA:21188]
